TRIF (TICAM1)-mediated TLR4 signaling

Organism: Canis familiaris
Source: Reactome R-CFA-937061; GO: TRIF-dependent toll-like receptor signaling pathway (GO:0035666)

Inferred computationally, by protein orthology, from the curated human pathway; names of forms and residue numbers follow that pathway's proteins.

Part of: MyD88-independent TLR4 cascade
Child pathways:
- Activation of IRF3, IRF7 mediated by TBK1, IKKε (IKBKE)
- TRAF6-mediated induction of TAK1 complex within TLR4 complex
- MAP kinase activation
- IKK complex recruitment mediated by RIP1
- TRIF-mediated programmed cell death
- TAK1-dependent IKK and NF-kappa-B activation

References, PMID: 14530355, 28427457, 15814722, 14739303, 12855817, 14517278

Genes (sub-pathways included) (88): A0A1S7J0A8, A0A8I3NUE4, A0A8I3PFZ3, A0A8I3PGB2, AGER, ALPK1, APP, ATF1, ATF2, BIRC2, BIRC3, CASP8, CHUK, CREB1, DUSP3, DUSP4, DUSP6, FOS, HMGB1, IKBKB, IKBKE, IKBKG, IRAK1, IRAK2, IRF3, JUN, LOC119876769, LOC119877539, LOC119877641, LRRC14, LY96, MAP2K3, MAP2K4, MAP2K6, MAP2K7, MAP3K7, MAPK1, MAPK10, MAPK11, MAPK14, MAPK3, MAPK7, MAPK8, MAPK9, N4BP1, NFKB2, NFKBIA, NFKBIB, NKIRAS1, NLRC5, NLRX1, NOD1, NOD2, OPTN, PPP2CA, PPP2CB, PPP2R1A, PPP2R1B, PPP2R5D, PTPN11, RELA, RIPK1, RIPK2, RIPK3, RPS27A, RPS6KA1, RPS6KA2, RPS6KA5, S100A12, SARM1, TAB1, TAB2, TAB3, TANK, TBK1, TICAM1, TICAM2, TIFA, TLR4, TRAF2, TRAF3, TRAF6, UBA52, UBE2D2, UBE2D3, UBE2V1, USP14, USP18